Organism: Solanum tuberosum
Source: MapMan bin assignment (PLAZA 5.0)

Genes assigned to this bin (8):
- LOC102577536 (uncharacterized LOC102577536)
- LOC102579832 (probable ADP-ribosylation factor GTPase-activating protein AGD5)
- LOC102586337 (probable ADP-ribosylation factor GTPase-activating protein AGD5)
- LOC102591862 (probable ADP-ribosylation factor GTPase-activating protein AGD5)
- LOC102595696 (probable ADP-ribosylation factor GTPase-activating protein AGD6)
- LOC102597971 (probable ADP-ribosylation factor GTPase-activating protein AGD9)
- LOC102600506 (probable ADP-ribosylation factor GTPase-activating protein AGD15)
- LOC102602036 (probable ADP-ribosylation factor GTPase-activating protein AGD9)

MapMan bin: Vesicle trafficking > post-Golgi trafficking > coat protein recruiting > ARF-GTPase activation > class II ARF-GAP protein
Identifier: 22.3.2.3.2
Parent bin: Vesicle trafficking > post-Golgi trafficking > coat protein recruiting > ARF-GTPase activation
